Organism: Candidatus Glomeribacter gigasporarum BEG34. Proteins placed by automatic annotation (unreviewed entries).

Sub-pathway: pyridoxine 5'-phosphate from D-erythrose 4-phosphate
Step 4 of 5: 4-hydroxythreonine-4-phosphate dehydrogenase (EC 1.1.1.262). Genes: pdxA (CAGGBEG34_250032, G2J9T3)
  4-(phosphooxy)-L-threonine + NAD(+) = 3-amino-2-oxopropyl phosphate + CO2 + NADH [RHEA:32275]
Step 5 of 5: pyridoxine 5'-phosphate synthase (EC 2.6.99.2). Genes: pdxJ (CAGGBEG34_240048, G2J9M9)
  3-amino-2-oxopropyl phosphate + 1-deoxy-D-xylulose 5-phosphate = pyridoxine 5'-phosphate + phosphate + 2 H2O + H(+) [RHEA:15265]

Pathway: pyridoxine 5'-phosphate biosynthesis (cofactor biosynthesis) in Candidatus Glomeribacter gigasporarum BEG34.
